Organism: Vreelandella sulfidaeris. Proteins placed by automatic annotation (unreviewed entries).

Sub-pathway: ADP-L-glycero-beta-D-manno-heptose from D-glycero-beta-D-manno-heptose 7-phosphate
Step 3 of 4: D-glycero-beta-D-manno-heptose 1-phosphate adenylyltransferase (EC 2.7.7.70); D-glycero-beta-D-manno-heptose-7-phosphate kinase (EC 2.7.1.167). Genes: hldE (DQ400_13380, A0A365TM71)
  D-glycero-beta-D-manno-heptose 1-phosphate + ATP + H(+) = ADP-D-glycero-beta-D-manno-heptose + diphosphate [RHEA:27465]
  D-glycero-beta-D-manno-heptose 7-phosphate + ATP = D-glycero-beta-D-manno-heptose 1,7-bisphosphate + ADP + H(+) [RHEA:27473]
Step 4 of 4: ADP-glyceromanno-heptose 6-epimerase (EC 5.1.3.20). Genes: hldD (DQ400_13330, A0A365TM61)
  ADP-D-glycero-beta-D-manno-heptose = ADP-L-glycero-beta-D-manno-heptose [RHEA:17577]

Pathway: ADP-L-glycero-beta-D-manno-heptose biosynthesis (nucleotide-sugar biosynthesis) in Vreelandella sulfidaeris.
